Organism: Agromyces tardus. Proteins placed by automatic annotation (unreviewed entries).

Member: alpha,alpha-trehalose-phosphate synthase (UDP-forming) (EC 2.4.1.15). Genes: EDM22_09065 (A0A3M8AFK0)
  D-glucose 6-phosphate + UDP-alpha-D-glucose = alpha,alpha-trehalose 6-phosphate + UDP + H(+) [RHEA:18889]
Other members. Genes: treZ (EDM22_14450, A0A3M8A4Y3)

Pathway: trehalose biosynthesis (glycan biosynthesis) in Agromyces tardus.
